A KEGG organism pathway
Organism: Flagellimonas aurea (Prokaryotes > Bacteria > Bacteroidota > Flagellimonas)
Derived from the reference map by orthology, which does not show that the pathway is active here.
Only part of this genome's gene assignments is listed here.

Reactions
- 2-Dehydro-3-deoxy-D-arabino-heptonate 7-phosphate => 3-Dehydroquinate. 2-Dehydro-3-deoxy-D-arabino-heptonate 7-phosphate <=> 3-Dehydroquinate + Orthophosphate (R03083, EC 4.2.3.4). Catalysed by 3-dehydroquinate synthase: aroB (ABWH94_13435).
- 3-Dehydroquinate <=> 3-Dehydroshikimate. 3-Dehydroquinate <=> 3-Dehydroshikimate + H2O (R03084, EC 4.2.1.10). Catalysed by 3-dehydroquinate dehydratase II: aroQ (ABWH94_16895).
- 5-O-(1-Carboxyvinyl)-3-phosphoshikimate => Chorismate. 5-O-(1-Carboxyvinyl)-3-phosphoshikimate <=> Chorismate + Orthophosphate (R01714, EC 4.2.3.5). Catalysed by chorismate synthase: aroC (ABWH94_12720).
- Indoleglycerol phosphate <=> L-Tryptophan. L-Serine + Indoleglycerol phosphate <=> L-Tryptophan + D-Glyceraldehyde 3-phosphate + H2O (R02722, EC 4.2.1.20). Catalysed by tryptophan synthase alpha chain: trpA (ABWH94_19045).
- Phenylpyruvate <=> L-Phenylalanine. L-Phenylalanine + 2-Oxoglutarate <=> Phenylpyruvate + L-Glutamate (R00694, EC 2.6.1.1). Catalysed by aspartate aminotransferase: ABWH94_19495.
- 3-(4-Hydroxyphenyl)pyruvate <=> L-Tyrosine. L-Tyrosine + 2-Oxoglutarate <=> 3-(4-Hydroxyphenyl)pyruvate + L-Glutamate (R00734, EC 2.6.1.1). Catalysed by aspartate aminotransferase: ABWH94_19495.
- Indoleglycerol phosphate <=> Indole. Indoleglycerol phosphate <=> Indole + D-Glyceraldehyde 3-phosphate (R02340, EC 4.2.1.20). Catalysed by tryptophan synthase alpha chain: trpA.
- Indole => L-Tryptophan. L-Serine + Indole <=> L-Tryptophan + H2O (R00674, EC 4.2.1.20). Catalysed by tryptophan synthase alpha chain: trpA.

Name of this pathway: Phenylalanine, tyrosine and tryptophan biosynthesis - Flagellimonas aurea
KEGG pathway faw00400
Class: Metabolism > Amino acid metabolism

Modules complete in this genome
- Tryptophan biosynthesis, chorismate => tryptophan (M00023)
